L-threonine biosynthesis in Agromyces cerinus subsp. cerinus

Class: Amino-acid biosynthesis. Proteins placed by automatic annotation (unreviewed entries).

Sub-pathway: L-threonine from L-aspartate
Step 1 of 5: aspartate kinase (EC 2.7.2.4). Genes: SAMN05443544_0078 (A0A1N6DE33)
  L-aspartate + ATP = 4-phospho-L-aspartate + ADP [RHEA:23776]
Step 2 of 5: aspartate-semialdehyde dehydrogenase (EC 1.2.1.11). Genes: asd (SAMN05443544_0079, A0A1N6DEC1)
  L-aspartate 4-semialdehyde + phosphate + NADP(+) = 4-phospho-L-aspartate + NADPH + H(+) [RHEA:24284]
Step 3 of 5: homoserine dehydrogenase (EC 1.1.1.3). Genes: SAMN05443544_3157 (A0A1N6HG19)
  L-homoserine + NAD(+) = L-aspartate 4-semialdehyde + NADH + H(+) [RHEA:15757]
  L-homoserine + NADP(+) = L-aspartate 4-semialdehyde + NADPH + H(+) [RHEA:15761]
Step 4 of 5: homoserine kinase (EC 2.7.1.39). Genes: thrB (SAMN05443544_3155, A0A1N6HFZ0)
  L-homoserine + ATP = O-phospho-L-homoserine + ADP + H(+) [RHEA:13985]
Step 5 of 5: threonine synthase (EC 4.2.3.1). Genes: SAMN05443544_3156 (A0A1N6HG87)
  O-phospho-L-homoserine + H2O = L-threonine + phosphate [RHEA:10840]
